Butanoate metabolism - Schaalia odontolytica
KEGG pathway soo00650
Organism: Schaalia odontolytica (Prokaryotes > Bacteria > Actinomycetota > Schaalia)
Genes are placed on KEGG's reference pathway by orthology. The organism may not use every step.
Class: Metabolism > Carbohydrate metabolism

## Reactions
* Succinate <=> Fumarate. Quinone + Succinate <=> Hydroquinone + Fumarate (R02164, EC 1.3.5.1). Catalysed by succinate dehydrogenase flavoprotein subunit: FBF35_08490; succinate dehydrogenase iron-sulfur subunit: FBF35_08485; succinate dehydrogenase cytochrome b subunit: FBF35_08495.
* Pyruvate => Acetyl-CoA. Acetyl-CoA + Formate <=> CoA + Pyruvate (R00212, EC 2.3.1.54). Catalysed by formate C-acetyltransferase: pflB (FBF35_04085).
* Pyruvate => (S)-2-Acetolactate. (S)-2-Acetolactate + CO2 <=> 2 Pyruvate (R00226, EC 2.2.1.6). Catalysed by acetolactate synthase I/II/III large subunit: FBF35_06855; acetolactate synthase I/III small subunit: ilvN (FBF35_06850).
